Mitotic G1 phase and G1/S transition

Organism: Xenopus tropicalis
Source: Reactome R-XTR-453279

Inferred computationally, by protein orthology, from the curated human pathway; names of forms and residue numbers follow that pathway's proteins.

PMID: 1828392, 8246996, 17244524, 10773440, 8001816, 8741839, 8078588, 23842645, 1828393, 15838516, 8259215, 11719808, 7859739, 9190208, 9508775, 8497257, 9448290, 1828394, 9724731

Part of: Cell Cycle, Mitotic
Contains the pathways:
- G1 Phase (followed by: G1/S Transition)
- G1/S Transition
- G0 and Early G1

Genes (sub-pathways included) (70): LOC100488442, abl1, cables1, ccna1, ccna2, ccnd1, ccne1, ccne2, ccnh, cdc25a, cdc25b, cdc45, cdc6, cdk2, cdk4, cdk6, cdk7, cdkn1a, cdkn1b, cdkn2b, cdkn2c, cdkn2d, cdknx, cdt1, dbf4, dyrk1a, e2f1, e2f3, e2f4, e2f5, gmnn, hdac1, jak2, lin37, lin52, lin54, lin9, lyn, mcm2, mcm3, mcm4, mcm5, mcm7, mcm8, mnat1, orc1, orc2, orc3, orc4, orc5, orc6, pole2, pole3, pole4, ppp2ca, ppp2cb, ppp2r1a, ppp2r1b, ppp2r2a, ptk6, rb1, rbbp4, rbl1, rbl2, rpa3, src, tfdp1, tfdp2, wee1, zmcm6